Pathway: Phosphotransferase system (PTS) - Sphingomonas bisphenolicum
KEGG pathway sbin02060
Organism: Sphingomonas bisphenolicum (Prokaryotes > Bacteria > Alphaproteobacteria > Sphingomonas)
Genes are placed on KEGG's reference pathway by orthology. The organism may not use every step.
Class: Environmental Information Processing > Membrane transport

[Interactions and regulation (reference wiring, genes placed by orthology)]
* ptsH activates SBA_ch1_14760 [manXa] by phosphorylation.
* SBA_ch1_14760 [manXa] is linked to D-Mannose 6-phosphate (relation type not given).
* D-Mannose is linked to SBA_ch1_14760 [manXa] (relation type not given).
* Nitrogen is linked to SBA_ch1_05580 [ptsN] (relation type not given).

[Genes]
* ptsH (SBA_ch1_14750): phosphocarrier protein HPr [K02784]
* SBA_ch1_14760: PTS fructose transporter subunit IIA [K02793; EC 2.7.1.191]
* ptsP (SBA_ch1_15110): phosphoenolpyruvate--protein phosphotransferase [K08484; EC 2.7.3.9]
* SBA_ch1_05580: PTS IIA-like nitrogen-regulatory protein PtsN [K02806; EC 2.7.1.-]
